# 676776966 targets

Organism: Sisymbrium irio
Source: PlantRegMap
Method: promoter motif matches that lie in conserved elements or pass the FunTFBS conservation filter

Targets with a functional binding site (FunTFBS) (264):
676708454, 676709304, 676709306, 676709312, 676709314, 676709472, 676709590, 676709828, 676710702, 676710812, 676710946, 676711144, 676711804, 676712368, 676712524, 676712526, 676712918, 676713142, 676713812, 676713922, 676714204, 676714754, 676714770, 676714852, 676715034,
676715070, 676716248, 676718198, 676718402, 676718878, 676719304, 676719512, 676719734, 676719884, 676720672, 676720698, 676720756, 676720758, 676720890, 676721204, 676722144, 676722148, 676722330, 676723718, 676724662, 676725038, 676725724, 676725942, 676726030, 676726198,
676726392, 676726592, 676726842, 676726882, 676727026, 676727080, 676727194, 676727326, 676727512, 676727530, 676727970, 676728014, 676728322, 676728506, 676728626, 676728628, 676728738, 676729118, 676730892, 676731150, 676731306, 676731378, 676731866, 676732482, 676732642,
676732988, 676733304, 676733370, 676733412, 676733710, 676733732, 676734352, 676734674, 676735654, 676735824, 676735840, 676735966, 676735968, 676736286, 676736666, 676737138, 676737352, 676737466, 676737748, 676737750, 676737848, 676737950, 676737954, 676738004, 676738422,
676738434, 676739200, 676739496, 676739510, 676739536, 676739784, 676740016, 676740404, 676740922, 676741374, 676742328, 676742498, 676742820, 676743362, 676743460, 676743618, 676743828, 676744050, 676744110, 676744626, 676745442, 676745548, 676745640, 676745918, 676746082,
676746538, 676747538, 676747742, 676748276, 676748292, 676748382, 676748416, 676749112, 676749180, 676749552, 676749570, 676749586, 676749906, 676751120, 676751310, 676751406, 676751666, 676751688, 676751912, 676751980, 676752796, 676753118, 676753224, 676753400, 676753402,
676753706, 676754726, 676754992, 676755378, 676755488, 676755562, 676755802, 676756516, 676756690, 676756744, 676757252, 676757452, 676757574, 676757714, 676757936, 676758438, 676758752, 676758852, 676758862, 676758910, 676759250, 676759596, 676759712, 676759850, 676759854,
676760290, 676760292, 676760486, 676760886, 676761430, 676761940, 676763222, 676765104, 676765188, 676765362, 676765638, 676765698, 676765764, 676765794, 676765882, 676766432, 676766636, 676767212, 676767566, 676768204, 676768274, 676768946, 676769120, 676769368, 676769630,
676770298, 676770466, 676771892, 676772306, 676772642, 676772698, 676773152, 676773650, 676775206, 676775262, 676775266, 676775952, 676776596, 676776608, 676776970, 676777298, 676777384, 676777430, 676777894, 676778160, 676778738, 676778788, 676780006, 676780670, 676780706,
676781362, 676781976, 676782134, 676782404, 676782752, 676782924, 676783140, 676784544, 676784644, 676784650, 676785250, 676785530, 676785548, 676785590, 676786140, 676786186, 676786536, 676787122, 676787882, 676788570, 676788590, 676788882, 676789134, 676789136, 676789276,
676789568, 676789590, 676789596, 676789646, 676790160, 676790172, 676790482, 676790588, 676791226, 676791614, 676791790, 676792348, 676792352, 676794116

Targets with a motif in a conserved element (1354):
676707856, 676708162, 676708192, 676708222, 676708326, 676708332, 676708442, 676708446, 676708448, 676708450, 676708472, 676708560, 676708808, 676708864, 676708890, 676708980, 676709036, 676709232, 676709272, 676709282, 676709370, 676709526, 676709542, 676709574, 676709594,
676709702, 676709714, 676709770, 676709802, 676709834, 676709912, 676709914, 676709964, 676709998, 676710000, 676710006, 676710038, 676710640, 676710770, 676710800, 676710822, 676710834, 676710884, 676710898, 676710926, 676711030, 676711178, 676711194, 676711264, 676711322,
676711734, 676712324, 676712380, 676712610, 676712618, 676712620, 676712662, 676712674, 676712760, 676712770, 676712780, 676712894, 676713042, 676713122, 676713170, 676713198, 676713238, 676713262, 676713276, 676713324, 676713382, 676713688, 676713892, 676713910, 676713912,
676713914, 676713946, 676714160, 676714166, 676714168, 676714176, 676714206, 676714208, 676714340, 676714370, 676714440, 676714490, 676714558, 676714628, 676714630, 676714638, 676714640, 676714642, 676714644, 676714680, 676714688, 676714698, 676714750, 676714758, 676714760,
676714842, 676714872, 676714930, 676714942, 676714962, 676714986, 676715042, 676715074, 676715080, 676715278, 676715446, 676715466, 676715468, 676715470, 676715474, 676715514, 676715520, 676715528, 676715530, 676715538, 676715626, 676715682, 676715702, 676715728, 676715886,
676715888, 676715968, 676715990, 676716014, 676716270, 676716292, 676716348, 676716362, 676716550, 676716568, 676716580, 676716584, 676716586, 676716600, 676716602, 676716620, 676716632, 676716638, 676716700, 676717006, 676717138, 676717144, 676717148, 676717150, 676717286,
676717442, 676717698, 676717806, 676717850, 676717862, 676717874, 676717880, 676717908, 676717924, 676717944, 676718034, 676718128, 676718144, 676718156, 676718194, 676718206, 676718310, 676718332, 676718574, 676718592, 676718874, 676718930, 676719142, 676719290, 676719344,
676719474, 676719522, 676719608, 676719678, 676720048, 676720212, 676720386, 676720452, 676720480, 676720500, 676720502, 676720532, 676720558, 676720580, 676720634, 676720652, 676720662, 676720670, 676720748, 676720812, 676720816, 676720822, 676720850, 676720958, 676720994,
676721010, 676721030, 676721088, 676721140, 676721142, 676721148, 676721224, 676721284, 676721294, 676721388, 676721390, 676721486, 676721556, 676721558, 676721904, 676721936, 676721942, 676721988, 676722062, 676722406, 676722872, 676722900, 676722928, 676723006, 676723018,
676723060, 676723066, 676723074, 676723090, 676723098, 676723110, 676723162, 676723180, 676723202, 676723242, 676723244, 676723318, 676723442, 676723496, 676723590, 676723632, 676723706, 676724072, 676724088, 676724214, 676724218, 676724220, 676724240, 676724242, 676724494,
676724524, 676724600, 676724622, 676724624, 676724636, 676724672, 676724674, 676724676, 676724684, 676724686, 676724698, 676724982, 676725050, 676725214, 676725326, 676725352, 676725358, 676725374, 676725448, 676725500, 676725542, 676725574, 676725598, 676725680, 676725730,
676725792, 676725822, 676725836, 676725858, 676725920, 676725954, 676725962, 676725966, 676726028, 676726044, 676726066, 676726076, 676726124, 676726126, 676726142, 676726192, 676726528, 676726554, 676726614, 676726624, 676726632, 676726638, 676726684, 676726686, 676726838,
676726888, 676727048, 676727062, 676727074, 676727108, 676727110, 676727154, 676727166, 676727210, 676727220, 676727224, 676727240, 676727244, 676727258, 676727294, 676727348, 676727404, 676727562, 676727568, 676727570, 676727628, 676727844, 676727860, 676727868, 676727914,
676727934, 676727964, 676728026, 676728212, 676728242, 676728252, 676728272, 676728390, 676728402, 676728472, 676728496, 676728502, 676728556, 676728638, 676728684, 676728710, 676729044, 676729114, 676729124, 676729202, 676729204, 676729338, 676729424, 676729446, 676729450,
676729506, 676729542, 676729682, 676729702, 676729712, 676729716, 676729718, 676729754, 676729944, 676729986, 676729996, 676730048, 676730084, 676730184, 676730192, 676730268, 676730420, 676730434, 676730456, 676730458, 676730460, 676730652, 676730702, 676730734, 676730766,
676730902, 676730958, 676730962, 676730988, 676731052, 676731054, 676731056, 676731108, 676731178, 676731202, 676731316, 676731334, 676731376, 676731404, 676731450, 676731464, 676731762, 676731840, 676731864, 676731970, 676732312, 676732340, 676732352, 676732418, 676732456,
676732498, 676732614, 676732650, 676732766, 676732802, 676732860, 676732978, 676732984, 676733080, 676733100, 676733264, 676733348, 676733446, 676733470, 676733496, 676733516, 676733556, 676733612, 676733614, 676733626, 676733694, 676733728, 676733734, 676733950, 676734036,
676734258, 676734526, 676734544, 676734548, 676734556, 676734564, 676734598, 676734732, 676734744, 676734748, 676734808, 676734890, 676734896, 676734942, 676734964, 676734970, 676734994, 676735018, 676735372, 676735430, 676735486, 676735488, 676735564, 676735604, 676735626,
676735628, 676735642, 676735684, 676735688, 676735710, 676735714, 676735766, 676735774, 676735788, 676735806, 676735898, 676736098, 676736102, 676736468, 676736570, 676736604, 676736712, 676736714, 676736796, 676737058, 676737088, 676737212, 676737220, 676737228, 676737238,
676737244, 676737268, 676737342, 676737386, 676737476, 676737564, 676737572, 676737576, 676737674, 676737744, 676737746, 676737752, 676737754, 676737816, 676737938, 676737942, 676738046, 676738148, 676738164, 676738190, 676738214, 676738286, 676738300, 676738378, 676738600,
676738604, 676738614, 676738646, 676738758, 676738814, 676739152, 676739166, 676739302, 676739308, 676739352, 676739372, 676739374, 676739410, 676739440, 676739448, 676739560, 676739586, 676739626, 676739648, 676739748, 676739750, 676739850, 676740166, 676740168, 676740170,
676740186, 676740282, 676740284, 676740438, 676740448, 676740484, 676740562, 676740582, 676740668, 676740882, 676741004, 676741006, 676741008, 676741074, 676741076, 676741078, 676741236, 676741302, 676741314, 676741332, 676741336, 676741340, 676741372, 676741414, 676741428,
676741458, 676741644, 676741684, 676741756, 676741904, 676742104, 676742106, 676742138, 676742188, 676742240, 676742280, 676742354, 676742460, 676742516, 676742548, 676742866, 676742934, 676742946, 676743008, 676743044, 676743074, 676743082, 676743088, 676743118, 676743184,
676743188, 676743220, 676743248, 676743316, 676743318, 676743326, 676743494, 676743510, 676743512, 676743568, 676743570, 676743576, 676743808, 676743900, 676743932, 676743972, 676743980, 676744018, 676744024, 676744084, 676744102, 676744108, 676744218, 676744250, 676744256,
676744258, 676744268, 676744290, 676744490, 676744666, 676744672, 676744694, 676744710, 676744792, 676744850, 676744856, 676744930, 676744932, 676744988, 676745008, 676745154, 676745194, 676745208, 676745346, 676745376, 676745398, 676745436, 676745650, 676745652, 676745654,
676745674, 676745750, 676745754, 676745758, 676745790, 676745838, 676745862, 676745872, 676745902, 676745956, 676745972, 676746030, 676746080, 676746118, 676746136, 676746218, 676746372, 676746374, 676746406, 676746424, 676746674, 676746724, 676746772, 676746982, 676747036,
676747068, 676747088, 676747104, 676747212, 676747222, 676747486, 676747492, 676747562, 676747714, 676747716, 676747958, 676747994, 676748024, 676748036, 676748074, 676748076, 676748230, 676748232, 676748250, 676748252, 676748314, 676748388, 676748402, 676748424, 676748464,
676748480, 676748520, 676748522, 676748526, 676748810, 676748818, 676748842, 676748950, 676748980, 676749038, 676749164, 676749172, 676749268, 676749270, 676749278, 676749322, 676749342, 676749354, 676749364, 676749472, 676749534, 676749588, 676749624, 676749676, 676749740,
676749824, 676750136, 676750192, 676750308, 676750460, 676750608, 676750648, 676750678, 676750704, 676750708, 676750716, 676750722, 676750998, 676751064, 676751076, 676751078, 676751110, 676751246, 676751284, 676751286, 676751312, 676751322, 676751346, 676751380, 676751386,
676751428, 676751530, 676751534, 676751594, 676751676, 676751678, 676751760, 676751762, 676751820, 676751884, 676751916, 676751940, 676751950, 676752004, 676752074, 676752082, 676752148, 676752156, 676752166, 676752174, 676752208, 676752312, 676752320, 676752360, 676752424,
676752426, 676752452, 676752456, 676752510, 676752532, 676752570, 676752662, 676752704, 676752732, 676752812, 676752844, 676752854, 676752862, 676752890, 676752892, 676753048, 676753088, 676753314, 676753318, 676753452, 676753456, 676753518, 676753576, 676753608, 676753610,
676753648, 676753672, 676753674, 676753684, 676753836, 676753850, 676753864, 676753898, 676753906, 676754056, 676754142, 676754252, 676754324, 676754326, 676754352, 676754354, 676754378, 676754386, 676754518, 676754528, 676754574, 676754740, 676754768, 676754778, 676754788,
676754790, 676754804, 676754824, 676754854, 676754872, 676754920, 676754970, 676755016, 676755040, 676755056, 676755234, 676755238, 676755244, 676755256, 676755264, 676755290, 676755314, 676755354, 676755360, 676755362, 676755388, 676755402, 676755450, 676755482, 676755546,
676755620, 676755672, 676755700, 676755710, 676755716, 676755794, 676755814, 676755832, 676755848, 676755880, 676755950, 676756088, 676756144, 676756358, 676756408, 676756440, 676756490, 676756520, 676756524, 676756526, 676756664, 676756692, 676756732, 676756758, 676756774,
676756882, 676756898, 676756904, 676757090, 676757110, 676757146, 676757284, 676757286, 676757294, 676757326, 676757382, 676757552, 676757592, 676757672, 676757674, 676757678, 676757812, 676757858, 676757870, 676757888, 676757950, 676757952, 676757974, 676758158, 676758166,
676758170, 676758176, 676758252, 676758314, 676758352, 676758394, 676758398, 676758402, 676758404, 676758456, 676758468, 676758496, 676758502, 676758532, 676758534, 676758654, 676758668, 676758672, 676758676, 676758680, 676758682, 676758870, 676758872, 676758874, 676758968,
676758974, 676759086, 676759136, 676759148, 676759168, 676759176, 676759182, 676759224, 676759354, 676759404, 676759496, 676759498, 676759518, 676759558, 676759608, 676759622, 676759684, 676759724, 676759740, 676759808, 676759836, 676759962, 676759980, 676759986, 676760028,
676760030, 676760366, 676760400, 676760472, 676760542, 676760738, 676760814, 676760838, 676761008, 676761172, 676761218, 676761330, 676761452, 676761460, 676761510, 676761568, 676761616, 676761876, 676761880, 676761884, 676761920, 676761938, 676761956, 676761998, 676762080,
676762194, 676762330, 676762336, 676762494, 676762598, 676762606, 676762684, 676762690, 676762692, 676762776, 676762900, 676763058, 676763118, 676763206, 676763430, 676763432, 676763434, 676763542, 676763632, 676763702, 676763706, 676763708, 676763720, 676764046, 676764048,
676764050, 676764140, 676764380, 676764578, 676764670, 676764934, 676765004, 676765008, 676765046, 676765110, 676765130, 676765190, 676765220, 676765360, 676765464, 676765482, 676765568, 676765694, 676765732, 676765798, 676765812, 676765862, 676765866, 676765928, 676765952,
676766038, 676766074, 676766118, 676766218, 676766234, 676766336, 676766402, 676766472, 676766488, 676766560, 676766602, 676766620, 676766878, 676767188, 676767238, 676767246, 676767428, 676767434, 676767554, 676767572, 676767574, 676768082, 676768176, 676768354, 676768784,
676768980, 676769094, 676769328, 676769366, 676769390, 676769394, 676770084, 676770106, 676770124, 676770188, 676770294, 676770440, 676770488, 676770980, 676771130, 676771516, 676771518, 676771576, 676771810, 676771894, 676772150, 676772198, 676772200, 676772204, 676772216,
676772238, 676772322, 676772362, 676772364, 676772500, 676772506, 676772686, 676772834, 676773040, 676773062, 676773088, 676773170, 676773194, 676773220, 676773232, 676773312, 676773414, 676773512, 676773724, 676773726, 676773804, 676774290, 676774442, 676774556, 676774576,
676774804, 676774824, 676774836, 676774904, 676775110, 676775212, 676775290, 676775304, 676775344, 676775366, 676775592, 676775630, 676775708, 676775910, 676775924, 676775992, 676776040, 676776094, 676776136, 676776178, 676776246, 676776412, 676776486, 676776500, 676776544,
676776658, 676776734, 676776896, 676776924, 676776944, 676777132, 676777196, 676777230, 676777390, 676777512, 676777696, 676777698, 676777826, 676777844, 676777854, 676777966, 676777994, 676778076, 676778186, 676778212, 676778294, 676778330, 676778858, 676779014, 676779288,
676779290, 676779310, 676779358, 676779360, 676779470, 676779498, 676779598, 676779764, 676780018, 676780020, 676780098, 676780114, 676780156, 676780180, 676780182, 676780388, 676780406, 676780486, 676780610, 676780646, 676780678, 676780680, 676780682, 676780718, 676780722,
676780736, 676780820, 676780894, 676780948, 676780950, 676780960, 676780984, 676780988, 676780990, 676780992, 676781010, 676781024, 676781032, 676781050, 676781112, 676781124, 676781212, 676781214, 676781266, 676781302, 676781348, 676781374, 676781390, 676781446, 676781498,
676781644, 676781686, 676781712, 676781816, 676781912, 676781926, 676781978, 676781994, 676782038, 676782086, 676782098, 676782174, 676782254, 676782298, 676782304, 676782346, 676782354, 676782374, 676782410, 676782462, 676782670, 676782674, 676782724, 676782904, 676783006,
676783094, 676783148, 676783162, 676783164, 676783306, 676783326, 676783654, 676783702, 676783768, 676783974, 676784020, 676784048, 676784060, 676784132, 676784150, 676784272, 676784378, 676784476, 676784608, 676784626, 676784646, 676784664, 676784706, 676784716, 676784728,
676784934, 676785036, 676785190, 676785208, 676785244, 676785246, 676785292, 676785414, 676785566, 676785652, 676785696, 676785730, 676785742, 676785930, 676786028, 676786100, 676786178, 676786182, 676786196, 676786290, 676786362, 676786382, 676786406, 676786596, 676786598,
676786608, 676786620, 676786762, 676787102, 676787140, 676787250, 676787326, 676787338, 676787710, 676787856, 676787876, 676787888, 676787890, 676787920, 676787942, 676788006, 676788200, 676788202, 676788388, 676788542, 676788550, 676788838, 676788884, 676788922, 676788968,
676789052, 676789098, 676789148, 676789172, 676789204, 676789206, 676789232, 676789248, 676789326, 676789384, 676789456, 676789486, 676789512, 676789658, 676789664, 676789770, 676789860, 676789874, 676789960, 676790004, 676790006, 676790008, 676790028, 676790030, 676790038,
676790182, 676790194, 676790278, 676790354, 676790388, 676790440, 676790798, 676791016, 676791068, 676791124, 676791206, 676791438, 676792418, 676792420, 676792430, 676792528, 676792542, 676792618, 676792666, 676792670, 676792676, 676792678, 676792728, 676792734, 676792756,
676792908, 676792912, 676792990, 676793012, 676793016, 676793084, 676793096, 676793418, 676793466, 676793498, 676793978, 676794040, 676794048, 676794090, 676794118, 676794122, 676794220, 676794322, 676794354, 676794534, 676794538, 676794554, 676794604, 676794612, 676794618,
676794674, 676794904, 676794988, 676795048
